A KEGG organism pathway
Organism: Magnetospira sp. QH-2 (Prokaryotes > Bacteria > Alphaproteobacteria > Magnetospira)
Genes are placed on KEGG's reference pathway by orthology. The organism may not use every step.

Genes:
* MGMAQ_2538: putative ornithine decarboxylase [K01581; EC 4.1.1.17]
* MGMAQ_0685: Ubiquinol-cytochrome c reductase iron-sulfur subunit (Rieske iron-sulfur protein) [K00411; EC 7.1.1.8]

This pathway is Efferocytosis - Magnetospira sp. QH-2.
KEGG pathway magq04148
Class: Cellular Processes > Transport and catabolism
